Coenzyme metabolism > lipoic acid biosynthesis
Petunia axillaris, MapMan bin assignment (PLAZA 5.0)

Identifier: 7.15
Parent bin: Coenzyme metabolism
Child terms with annotated genes: Coenzyme metabolism > lipoic acid biosynthesis > lipoate synthase (1); Coenzyme metabolism > lipoic acid biosynthesis > lipoyltransferase (2)

Coenzyme metabolism > lipoic acid biosynthesis > lipoate synthase (1):
Peaxi162Scf00007g02858

Coenzyme metabolism > lipoic acid biosynthesis > lipoyltransferase (2):
Peaxi162Scf00062g00142, Peaxi162Scf00280g00077
